Peroxisome - Vagococcus teuberi
KEGG pathway vte04146
Organism: Vagococcus teuberi (Prokaryotes > Bacteria > Bacilli > Vagococcus)
Genes are placed on KEGG's reference pathway by orthology. The organism may not use every step.
Class: Cellular Processes > Transport and catabolism

Genes:
BHY08_07370: mevalonate kinase [K00869; EC 2.7.1.36]
BHY08_03395: superoxide dismutase [K04564; EC 1.15.1.1]
